Entner-Doudoroff pathway in Mesorhizobium tamadayense

Class: Carbohydrate metabolism. Proteins placed by automatic annotation (unreviewed entries).

Member: phosphogluconate dehydratase (EC 4.2.1.12). Genes: edd (EH240_10800, A0A3P3FWQ8)
  6-phospho-D-gluconate = 2-dehydro-3-deoxy-6-phospho-D-gluconate + H2O [RHEA:17277]
